One subsystem of 16bestgem Fistulifera solaris, a genome-scale metabolic model of Fistulifera solaris: 3 reactions and 10 genes.

1. polyprenyldihydroxybenzoate methyltransferase / 3-demethylubiquinol 3-O-methyltransferase
   S-adenosyl-L-methionine + 3-demethylubiquinol-9 -> H+ + ubiquinol-9 + S-adenosyl-L-homocysteine  (cytosol)
   Genes: FisN_1Hu362

2. 4-hydroxybenzoate polyprenyltransferase
   all-trans-nonaprenyl diphosphate + 4-Hydroxybenzoate -> 4-hydroxy-3-nonaprenylbenzoate + diphosphate  (cytosol)
   Genes: (FisN_7Hu028) or (FisN_7Lh026)

3. 2-methoxy-6-polyprenyl-1,4-benzoquinol methylase
   S-adenosyl-L-methionine + 2-methoxy-6-all trans-nonaprenyl-1,4-benzoquinol -> H+ + 6-methoxy-3-methyl-2-all-trans-nonaprenyl-1,4-benzoquinol + S-adenosyl-L-homocysteine  (cytosol)
   Genes: (FisN_21Hh211 and FisN_21Lh211) or (FisN_4Lu474 and FisN_4Hh134) or (FisN_2Hh105 and FisN_2Lh105) or (FisN_13Lh131)

Genes: FisN_1Hu362, FisN_7Hu028, FisN_7Lh026, FisN_21Hh211, FisN_21Lh211, FisN_4Lu474, FisN_4Hh134, FisN_2Hh105, FisN_2Lh105, FisN_13Lh131

Subsystem: ubiquinol-9 biosynthesis (prokaryotic)